# Protein processing in endoplasmic reticulum - Pendulispora albinea
KEGG pathway palj04141
Organism: Pendulispora albinea (Prokaryotes > Bacteria > Myxococcota > Pendulispora)
Genes are placed on KEGG's reference pathway by orthology. The organism may not use every step.
Only part of this genome's gene assignments is listed here.
Class: Genetic Information Processing > Folding, sorting and degradation

## Genes
- htpG (LZC94_35870): molecular chaperone HtpG [K04079]
